Adenosylcobalamin biosynthesis in Polynucleobacter meluiroseus

Class: Cofactor biosynthesis. Proteins placed by automatic annotation (unreviewed entries).

Other members. Genes: cobD (SAMN06295945_0494, A0A240DZ04)
